L-phenylalanine degradation in Alteromonas genovensis

Class: Amino-acid degradation. Proteins placed by automatic annotation (unreviewed entries).

Sub-pathway: acetoacetate and fumarate from L-phenylalanine
Step 1 of 6: phenylalanine 4-monooxygenase (EC 1.14.16.1). Genes: GTQ48_04280 (A0A6N9TGT4)
  (6R)-L-erythro-5,6,7,8-tetrahydrobiopterin + L-phenylalanine + O2 = (4aS,6R)-4a-hydroxy-L-erythro-5,6,7,8-tetrahydrobiopterin + L-tyrosine [RHEA:20273]
